L-alanine degradation via transaminase pathway in Prunus yedoensis var. nudiflora

Class: Amino-acid degradation. Proteins placed by automatic annotation (unreviewed entries).

Sub-pathway: pyruvate from L-alanine
Step 1 of 1: glycine transaminase (EC 2.6.1.4); alanine--glyoxylate transaminase (EC 2.6.1.44). Genes: Pyn_11384 (A0A314YAC7)
  glycine + 2-oxoglutarate = glyoxylate + L-glutamate [RHEA:14089]
  glyoxylate + L-alanine = glycine + pyruvate [RHEA:24248]
